MapMan bin: Chromatin organisation > DNA methylation > RNA-directed DNA methylation (RdDM) pathway > stabilization factor (SGS3)
Species: Zostera marina
Database: MapMan bin assignment (PLAZA 5.0)
Identifier: 12.5.1.3
Parent bin: Chromatin organisation > DNA methylation > RNA-directed DNA methylation (RdDM) pathway

Genes assigned to this bin (1):
- Zosma04g14470
